Pyridoxal 5'-phosphate biosynthesis in Deinococcus budaensis

Class: Cofactor biosynthesis. Proteins placed by automatic annotation (unreviewed entries).

Member: pyridoxal 5'-phosphate synthase (glutamine hydrolyzing) (EC 4.3.3.6). Genes: pdxS (HNQ09_000336, A0A7W8GCH9)
  aldehydo-D-ribose 5-phosphate + D-glyceraldehyde 3-phosphate + L-glutamine = pyridoxal 5'-phosphate + L-glutamate + phosphate + 3 H2O + H(+) [RHEA:31507]
Member: pyridoxal 5'-phosphate synthase (glutamine hydrolyzing) (EC 4.3.3.6); glutaminase (EC 3.5.1.2). Genes: pdxT (HNQ09_000337, A0A7W8GCB0)
  aldehydo-D-ribose 5-phosphate + D-glyceraldehyde 3-phosphate + L-glutamine = pyridoxal 5'-phosphate + L-glutamate + phosphate + 3 H2O + H(+) [RHEA:31507]
  L-glutamine + H2O = L-glutamate + NH4(+) [RHEA:15889]
